# Chromatin organisation > nucleosome remodeling

Organism: Chlamydomonas reinhardtii
Source: MapMan bin assignment (PLAZA 5.0)

Chromatin organisation > nucleosome remodeling > SWI/SNF chromatin remodeling complexes (3):
- CHLRE_08g364050v5 (uncharacterized protein)
- CHLRE_10g448700v5 (uncharacterized protein)
- CHLRE_17g715100v5 (uncharacterized protein)

Chromatin organisation > nucleosome remodeling > ISWI chromatin remodeling complexes (6):
- CHLRE_01g013650v5 (uncharacterized protein)
- CHLRE_16g648800v5 (uncharacterized protein)
- CHLRE_10g429880v5 (uncharacterized protein)
- CHLRE_12g508150v5 (uncharacterized protein)
- CHLRE_03g174500v5 (uncharacterized protein)
- CHLRE_09g400000v5 (uncharacterized protein)

Chromatin organisation > nucleosome remodeling > SWR1 chromatin remodeling complex (8):
CHLRE_09g414050v5 CHLRE_03g144907v5 CHLRE_06g284050v5 CHLRE_01g044000v5 CHLRE_14g618860v5 CHLRE_17g728200v5 CHLRE_10g442700v5 CHLRE_01g041583v5

Chromatin organisation > nucleosome remodeling > CHD chromatin remodeling activities (1):
- CHLRE_03g179300v5 (uncharacterized protein)

Chromatin organisation > nucleosome remodeling > other chromatin remodeling activities (6):
- CHLRE_10g430950v5 (uncharacterized protein)
- CHLRE_16g687301v5 (uncharacterized protein)
- CHLRE_14g614400v5 (uncharacterized protein)
- CHLRE_03g199350v5 (uncharacterized protein)
- CHLRE_06g270850v5 (uncharacterized protein)
- CHLRE_03g189000v5 (uncharacterized protein)

Identifier: 12.4
Parent bin: Chromatin organisation
Child terms with annotated genes: Chromatin organisation > nucleosome remodeling > SWI/SNF chromatin remodeling complexes (3); Chromatin organisation > nucleosome remodeling > ISWI chromatin remodeling complexes (6); Chromatin organisation > nucleosome remodeling > SWR1 chromatin remodeling complex (8); Chromatin organisation > nucleosome remodeling > CHD chromatin remodeling activities (1); Chromatin organisation > nucleosome remodeling > other chromatin remodeling activities (6)
